One subsystem of EMBL GEMs Streptomyces violens NRRL ISP 5597, a genome-scale metabolic model of Streptomyces violens NRRL ISP 5597: 3 reactions and 1 gene.
The model file names no subsystems; reactions are grouped by the subsystem or pathway that their identifiers have in BiGG, VMH, KEGG or MetaCyc, so a group may be only a fragment of its pathway.

1. Mannase
   H2O + Mannotetraose => D-Mannose + Mannotriose (beta-1,4)  (cytosol)
   Genes: WP_030265621.1

2. Mannase
   H2O + Mannotriose (beta-1,4) => D-Mannose + Mannobiose (beta-1,4)  (cytosol)
   Genes: WP_030265621.1

3. Mannase
   H2O + Mannobiose (beta-1,4) => 2 D-Mannose  (cytosol)
   Genes: WP_030265621.1

Subsystem: Mannan Metabolism